Campylobacter iguaniorum 1485E
==============================

Carbohydrate-active enzymes of this genome, by CAZy family (locus or protein name [GenBank protein]).
Taxonomy ID: 1244531
Lineage: cellular organisms; Bacteria; Pseudomonadati; Campylobacterota; Epsilonproteobacteria; Campylobacterales; Campylobacteraceae; Campylobacter
Glycoside Hydrolases (GH) in 5 proteins; GlycosylTransferases (GT) in 26 proteins; Carbohydrate Esterases (CE) in 1 proteins; Carbohydrate-Binding Modules (CBM) in 1 proteins

GH3 (1): CIG1485E_1097 [AII14932.1]
GH23 (1): CIG1485E_0516 (SlT) [AII14381.1]
GH23+CBM50+CBM50 (1): CIG1485E_1234 (MltD) [AII15068.1]
GH73 (1): CIG1485E_1648 [AII15462.1]
GHnc (1): CIG1485E_a0057 [AII15582.1]
GT2 (4): CIG1485E_0149 [AII14027.1]; CIG1485E_0842 [AII14681.1]; CIG1485E_1681 [AII15490.1]; CIG1485E_1415 [AII15238.1]
GT4 (10): CIG1485E_1391 (PglA) [AII15214.1]; CIG1485E_1393 (PglJ) [AII15216.1]; CIG1485E_0023 [AII13903.1]; CIG1485E_0024 [AII13904.1]; CIG1485E_0063 [AII13942.1]; CIG1485E_1394 (PglH) [AII15217.1]; CIG1485E_1395 [AII15218.1]; CIG1485E_1408 [AII15231.1]; CIG1485E_1411 [AII15234.1]; CIG1485E_1413 [AII15236.1]
GT19 (1): CIG1485E_0337 (LpxB) [AII14208.1]
GT28 (1): CIG1485E_0831 (MurG) [AII14670.1]
GT30 (1): CIG1485E_0740 (KdtA) [AII14586.1]
GT51 (1): CIG1485E_0750 (PbpA) [AII14595.1]
GT66 (1): CIG1485E_1392 (PglB) [AII15215.1]
GT119 (2): CIG1485E_1256 (RodA) [AII15090.1]; CIG1485E_0830 (FtsW) [AII14669.1]
GT121 (1): CIG1485E_1409 [AII15232.1]
GT122 (1): CIG1485E_0022 [AII13902.1]
GTnc (3): CIG1485E_0058 [AII13937.1]; CIG1485E_1502 [AII15325.1]; CIG1485E_0054 [AII13933.1]
CE11 (1): CIG1485E_0373 (LpxC) [AII14242.1]